DUMP biosynthesis in Boudabousia tangfeifanii

Class: Pyrimidine metabolism. Proteins placed by automatic annotation (unreviewed entries).

Sub-pathway: dUMP from dCTP
Step 1 of 1: dCTP deaminase (dUMP-forming) (EC 3.5.4.30). Genes: dcd (BK816_01740, A0A1D9MIP0)
  dCTP + 2 H2O = dUMP + NH4(+) + diphosphate [RHEA:19205]
